Pathway: Folate biosynthesis - Ruania halotolerans
KEGG pathway rhal00790
Organism: Ruania halotolerans (Prokaryotes > Bacteria > Actinomycetota > Ruania)
The steps and any description are KEGG's general ones. This genome's genes are matched to them by orthology.
Class: Metabolism > Metabolism of cofactors and vitamins

Tetrahydrofolate biosynthesis, GTP => THF (module M00126, partly present):
Step 1: GTP => Formamidopyrimidine nucleoside triphosphate. GTP + H2O <=> Formamidopyrimidine nucleoside triphosphate (R00428, EC 3.5.4.16). Catalysed by GTP cyclohydrolase IA: folE (LQF10_03400).
Step 2: Formamidopyrimidine nucleoside triphosphate => 2,5-Diaminopyrimidine nucleoside triphosphate. Formamidopyrimidine nucleoside triphosphate + H2O <=> 2,5-Diaminopyrimidine nucleoside triphosphate + Formate (R05046, EC 3.5.4.16). Catalysed by GTP cyclohydrolase IA: folE.
Step 3: 2,5-Diaminopyrimidine nucleoside triphosphate <=> 2,5-Diamino-6-(5'-triphosphoryl-3',4'-trihydroxy-2'-oxopentyl)-amino-4-oxopyrimidine (R05048, EC 3.5.4.16). Catalysed by GTP cyclohydrolase IA: folE.
Step 4: 2,5-Diamino-6-(5'-triphosphoryl-3',4'-trihydroxy-2'-oxopentyl)-amino-4-oxopyrimidine => 7,8-Dihydroneopterin 3'-triphosphate. 7,8-Dihydroneopterin 3'-triphosphate + H2O <=> 2,5-Diamino-6-(5'-triphosphoryl-3',4'-trihydroxy-2'-oxopentyl)-amino-4-oxopyrimidine (R04639, EC 3.5.4.16). Catalysed by GTP cyclohydrolase IA: folE.
Step 5: 7,8-Dihydroneopterin 3'-triphosphate => Dihydroneopterin phosphate. Reaction R04638. No gene is listed for this step.
Step 6: Dihydroneopterin phosphate => 7,8-Dihydroneopterin. Reaction R04621. No gene is listed for this step.
Step 7: 7,8-Dihydroneopterin => 6-(Hydroxymethyl)-7,8-dihydropterin. 7,8-Dihydroneopterin <=> Glycolaldehyde + 6-(Hydroxymethyl)-7,8-dihydropterin (R03504, EC 4.1.2.25). Catalysed by dihydroneopterin aldolase / 2-amino-4-hydroxy-6-hydroxymethyldihydropteridine diphosphokinase: folK (LQF10_03410).
Step 8: 6-(Hydroxymethyl)-7,8-dihydropterin => 6-Hydroxymethyl-7,8-dihydropterin diphosphate. ATP + 6-(Hydroxymethyl)-7,8-dihydropterin <=> AMP + 6-Hydroxymethyl-7,8-dihydropterin diphosphate (R03503, EC 2.7.6.3). Catalysed by dihydroneopterin aldolase / 2-amino-4-hydroxy-6-hydroxymethyldihydropteridine diphosphokinase: folK.
Step 9: From the product of step 7: 6-(Hydroxymethyl)-7,8-dihydropterin => Dihydropteroate. 6-(Hydroxymethyl)-7,8-dihydropterin + 4-Aminobenzoate <=> Dihydropteroate + H2O (R03066, EC 2.5.1.15). Catalysed by dihydropteroate synthase: folP (LQF10_03405), folP (LQF10_04570).
Step 10: From the product of step 8: 6-Hydroxymethyl-7,8-dihydropterin diphosphate => Dihydropteroate. 6-Hydroxymethyl-7,8-dihydropterin diphosphate + 4-Aminobenzoate <=> Diphosphate + Dihydropteroate (R03067, EC 2.5.1.15). Catalysed by dihydropteroate synthase: folP.
Step 11: Dihydropteroate => Dihydrofolate. ATP + Dihydropteroate + L-Glutamate <=> ADP + Orthophosphate + Dihydrofolate (R02237, EC 6.3.2.12, 6.3.2.17). Catalysed by dihydrofolate synthase / folylpolyglutamate synthase: LQF10_12340.
Step 12: Dihydrofolate <=> Tetrahydrofolate. Tetrahydrofolate + NAD+ <=> Dihydrofolate + NADH + H+ (R00936, EC 1.5.1.3). Catalysed by dihydrofolate reductase: LQF10_13975. Alternatively: Tetrahydrofolate + NADP+ <=> Dihydrofolate + NADPH + H+ (R00939, EC 1.5.1.3). Catalysed by dihydrofolate reductase: LQF10_13975.

Molybdenum cofactor biosynthesis, GTP => molybdenum cofactor (module M00880, partly present):
Step 1: GTP => (8S)-3',8-Cyclo-7,8-dihydroguanosine 5'-triphosphate. GTP + S-Adenosyl-L-methionine + Reduced acceptor <=> (8S)-3',8-Cyclo-7,8-dihydroguanosine 5'-triphosphate + 5'-Deoxyadenosine + L-Methionine + Acceptor (R09394, EC 4.1.99.22). Catalysed by GTP 3',8-cyclase: moaA (LQF10_03710).
Step 2: (8S)-3',8-Cyclo-7,8-dihydroguanosine 5'-triphosphate => Precursor Z. (8S)-3',8-Cyclo-7,8-dihydroguanosine 5'-triphosphate + H2O <=> Precursor Z + Diphosphate (R11372, EC 4.6.1.17). Catalysed by cyclic pyranopterin monophosphate synthase: moaC (LQF10_03745).
Step 3: Precursor Z => Molybdopterin. Precursor Z + 2 Thiocarboxy-[sulfur-carrier protein] <=> Molybdopterin + 2 Sulfur-carrier protein (R09395, EC 2.8.1.12). Catalysed by molybdopterin synthase catalytic subunit: LQF10_03705.
Step 4: Molybdopterin => Adenylated molybdopterin. Reaction R09726. No gene is listed for this step.
Step 5: Adenylated molybdopterin => Molybdoenzyme molybdenum cofactor. Adenylated molybdopterin + Molybdate <=> Molybdoenzyme molybdenum cofactor + AMP + H2O (R09735, EC 2.10.1.1). Catalysed by molybdopterin molybdotransferase: LQF10_03750, LQF10_04135.

Further reactions:
GTP => 2,5-Diamino-6-(5-phospho-D-ribosylamino)pyrimidin-4(3H)-one. GTP + 4 H2O <=> Formate + 2,5-Diamino-6-(5-phospho-D-ribosylamino)pyrimidin-4(3H)-one + 2 Orthophosphate (R00425, EC 3.5.4.25). Catalysed by 3,4-dihydroxy 2-butanone 4-phosphate synthase / GTP cyclohydrolase II: ribB (LQF10_02620).
Dihydrofolate <=> Folate. Dihydrofolate + NAD+ <=> Folate + NADH + H+ (R02235, EC 1.5.1.3). Catalysed by dihydrofolate reductase: LQF10_13975.
Folate => Tetrahydrofolate. Tetrahydrofolate + 2 NAD+ <=> Folate + 2 NADH + 2 H+ (R00937, EC 1.5.1.3). Catalysed by dihydrofolate reductase: LQF10_13975.
Tetrahydrofolate <=> THF-L-glutamate. ATP + Tetrahydrofolate + L-Glutamate <=> ADP + Orthophosphate + THF-L-glutamate (R00942, EC 6.3.2.17). Catalysed by dihydrofolate synthase / folylpolyglutamate synthase: LQF10_12340.
Folate => Tetrahydrofolate. Tetrahydrofolate + 2 NADP+ <=> Folate + 2 NADPH + 2 H+ (R00940, EC 1.5.1.3). Catalysed by dihydrofolate reductase: LQF10_13975.
Dihydrofolate <=> Folate. Dihydrofolate + NADP+ <=> Folate + NADPH + H+ (R02236, EC 1.5.1.3). Catalysed by dihydrofolate reductase: LQF10_13975.
4a-Hydroxytetrahydrobiopterin => Dihydrobiopterin. 4a-Hydroxytetrahydrobiopterin <=> Dihydrobiopterin + H2O (R04734, EC 4.2.1.96). Catalysed by 4a-hydroxytetrahydrobiopterin dehydratase: LQF10_06455.
7,8-Dihydrobiopterin => Tetrahydrobiopterin. Tetrahydrobiopterin + NADP+ <=> 7,8-Dihydrobiopterin + NADPH + H+ (R11765, EC 1.5.1.3). Catalysed by dihydrofolate reductase: LQF10_13975.
Chorismate => 4-Amino-4-deoxychorismate. Chorismate + L-Glutamine <=> 4-Amino-4-deoxychorismate + L-Glutamate (R01716, EC 2.6.1.85). Catalysed by para-aminobenzoate synthetase component II: LQF10_00555; para-aminobenzoate synthetase component I: LQF10_09775.
4-Amino-4-deoxychorismate => 4-Aminobenzoate. 4-Amino-4-deoxychorismate <=> 4-Aminobenzoate + Pyruvate (R05553, EC 4.1.3.38). Catalysed by 4-amino-4-deoxychorismate lyase: LQF10_09810.
THF-polyglutamate <=> THF-polyglutamate. ATP + THF-polyglutamate(n) + L-Glutamate <=> ADP + Orthophosphate + THF-polyglutamate(n+1) (R04241, EC 6.3.2.17). Catalysed by dihydrofolate synthase / folylpolyglutamate synthase: LQF10_12340.

Compounds on the reference map, across all species:
GTP; Tetrahydrofolate; 5-Phospho-alpha-D-ribose 1-diphosphate; 4-Hydroxybenzoate; Chorismate; Glycolaldehyde; Dihydrobiopterin; Tetrahydrobiopterin; Dihydrofolate; Folate; 4-Aminobenzoate; Sepiapterin; Dihydropteroate; 5,6,7,8-Tetrahydromethanopterin; 6-(Hydroxymethyl)-7,8-dihydropterin; 2,5-Diamino-6-(5-phospho-D-ribosylamino)pyrimidin-4(3H)-one; Pyrimidodiazepine; 7,8-Dihydrobiopterin; THF-polyglutamate; 6-Pyruvoyltetrahydropterin; 6-Lactoyl-5,6,7,8-tetrahydropterin; 6-Hydroxymethyl-7,8-dihydropterin diphosphate; 7,8-Dihydroneopterin; 7,8-Dihydroneopterin 3'-triphosphate; Formamidopyrimidine nucleoside triphosphate; 2,5-Diaminopyrimidine nucleoside triphosphate; Molybdopterin; Dihydroneopterin phosphate; Neopterin; 7,8-Dihydromethanopterin; 2,5-Diamino-6-(5'-triphosphoryl-3',4'-trihydroxy-2'-oxopentyl)-amino-4-oxopyrimidine; Biopterin; THF-L-glutamate; 4-Amino-4-deoxychorismate; 4a-Hydroxytetrahydrobiopterin; 7-Cyano-7-carbaguanine; 7-Aminomethyl-7-carbaguanine; Molybdoenzyme molybdenum cofactor; Precursor Z; Tetrahydrosarcinapterin; Adenylated molybdopterin; Guanylyl molybdenum cofactor; 6-Carboxy-5,6,7,8-tetrahydropterin; 7-Carboxy-7-carbaguanine; L-threo-Tetrahydrobiopterin; 4-(beta-D-Ribofuranosyl)aniline 5'-phosphate; N-[(7,8-Dihydropterin-6-yl)methyl]-4-(beta-D-ribofuranosyl)aniline 5'-phosphate; 7,8-Dihydroneopterin 2'-phosphate; 7,8-Dihydroneopterin 2',3'-cyclic phosphate; 5,6,7,8-Tetrahydromonapterin; 7,8-Dihydromonapterin; 7,8-Dihydroxanthopterin; 7,8-Dihydromonapterin 3'-triphosphate; 4-(beta-D-Ribofuranosyl)phenol 5'-phosphate; (8S)-3',8-Cyclo-7,8-dihydroguanosine 5'-triphosphate; Cytidylyl molybdenum cofactor; Thio-molybdenum cofactor; 6-(1'-Hydroxy-2'-oxopropyl)-tetrahydropterin

Related pathways:
Purine metabolism; Benzoate degradation; Phenylalanine, tyrosine and tryptophan biosynthesis; One carbon pool by folate; Methane metabolism
